Enterobactin biosynthesis in Halomonas caseinilytica

Class: Siderophore biosynthesis. Proteins placed by automatic annotation (unreviewed entries).

Member. Genes: SAMN05192556_11319 (A0A1M7ACT1)
  apo-[aryl-carrier protein] + CoA = holo-[aryl-carrier protein] + adenosine 3',5'-bisphosphate + H(+) [RHEA:48404]
  apo-[peptidyl-carrier protein] + CoA = holo-[peptidyl-carrier protein] + adenosine 3',5'-bisphosphate + H(+) [RHEA:46228]
